Acarbose and validamycin biosynthesis - Neptunomonas concharum
KEGG pathway ncu00525
Organism: Neptunomonas concharum (Prokaryotes > Bacteria > other Gammaproteobacteria > Neptunomonas)
The steps and any description are KEGG's general ones. This genome's genes are matched to them by orthology.
Class: Metabolism > Biosynthesis of other secondary metabolites

Reactions:
- D-Glucose 1-phosphate => dTDP-glucose. dTTP + D-Glucose 1-phosphate <=> Diphosphate + dTDP-glucose (R02328, EC 2.7.7.24). Catalysed by glucose-1-phosphate thymidylyltransferase: rfbA (F0U83_03600).
- dTDP-glucose => dTDP-4-oxo-6-deoxy-D-glucose. dTDP-glucose <=> dTDP-4-oxo-6-deoxy-D-glucose + H2O (R06513, EC 4.2.1.46). Catalysed by dTDP-glucose 4,6-dehydratase: rfbB (F0U83_03590).
